Chromatin organisation > chromatin structure > DNA wrapping > histone (H2A)
Selaginella moellendorffii, MapMan bin assignment (PLAZA 5.0)

Identifier: 12.1.1.1
Parent bin: Chromatin organisation > chromatin structure > DNA wrapping

Genes assigned to this bin (7):
SMO356G0224 SMO367G1203 SMO364G0534 SMO116G0422 SMO266G0079 SMO147G0205 SMO116G0057
